Hydrogen sulfide biosynthesis in Phototrophicus methaneseepsis

Class: Sulfur metabolism. Proteins placed by automatic annotation (unreviewed entries).

Sub-pathway: sulfite from sulfate
Step 2 of 3: adenylyl-sulfate kinase (EC 2.7.1.25). Genes: cysC (G4Y79_06930, A0A7S8EBX4)
  adenosine 5'-phosphosulfate + ATP = 3'-phosphoadenylyl sulfate + ADP + H(+) [RHEA:24152]
